One subsystem of EMBL GEMs Ectothiorhodospira marina DSM 241, a genome-scale metabolic model of Ectothiorhodospira marina DSM 241: 26 reactions and 20 genes.
The model file names no subsystems; reactions are grouped by the subsystem or pathway that their identifiers have in BiGG, VMH, KEGG or MetaCyc, so a group may be only a fragment of its pathway.

reaction | equation | compartment | EC | gene rule | PMID
Murein D,D-endopeptidase (murein5px4p) (periplasm) | H2O + Two disacharide linked murein units, pentapeptide crosslinked tetrapeptide (A2pm->D-ala) (middle of chain) => Two linked disacharide pentapeptide and tetrapeptide murein units (uncrosslinked, middle of chain) | periplasm | - | WP_090253760.1 | -
Murein D,D-endopeptidase (murein4px4px4p) (periplasm) | H2O + Three disacharide linked murein units (tetrapeptide crosslinked tetrapeptide (A2pm->D-ala) & tetrapeptide corsslinked tetrapeptide (A2pm->D-ala)) (middle of chain) => Three disacharide linked murein units (tetrapeptide crosslinked tetrapeptide (A2pm->D-ala), one uncrosslinked tetrapaptide) (middle of chain) | periplasm | - | WP_090253760.1 | -
Murein lytic transglycosylase (murein4px4p4p) (periplasm) | Three disacharide linked murein units (tetrapeptide crosslinked tetrapeptide (A2pm->D-ala), one uncrosslinked tetrapaptide) (middle of chain) => N-Acetyl-D-glucosamine(anhydrous)N-Acetylmuramyl-tetrapeptide + Two disacharide linked murein units, tetrapeptide corsslinked tetrapeptide (A2pm->D-ala) (middle of chain) | periplasm | - | WP_090249374.1 or WP_090250469.1 or WP_090254281.1 or WP_090255454.1 or WP_090255594.1 | -
N-Acetyl-D-glucosamine(anhydrous)N-Acetylmuramyl-tetrapeptide amidase (periplasm) | N-Acetyl-D-glucosamine(anhydrous)N-Acetylmuramyl-tetrapeptide + H2O => L-alanine-D-glutamate-meso-2,6-diaminoheptanedioate-D-alanine + N-Acetyl-D-glucosamine(anhydrous)N-Acetylmuramic acid | periplasm | - | WP_090254887.1 | -
GlcNAc-anhMurNAc transport in via proton symport (periplasm) | N-Acetyl-D-glucosamine(anhydrous)N-Acetylmuramic acid [periplasm] + H+ [periplasm] => N-Acetyl-D-glucosamine(anhydrous)N-Acetylmuramic acid [cytosol] + H+ [cytosol] | several | - | WP_090254635.1 | -
N-Acetyl-D-glucosamine(anhydrous)N-Acetylmuramyl beta -1,4-N-acetylglucosaminidase | N-Acetyl-D-glucosamine(anhydrous)N-Acetylmuramic acid + H2O => N-Acetyl-D-glucosamine + 1,6-anhydrous-N-Acetylmuramate | cytosol | - | WP_090250329.1 or WP_090253393.1 | -
N-acetylglucosamine kinase | N-Acetyl-D-glucosamine + ATP => N-Acetyl-D-glucosamine 6-phosphate + ADP + H+ | cytosol | 2.7.1.59 | - | -
1,6-anhydrous-N-Acetylmuramate kinase | 1,6-anhydrous-N-Acetylmuramate + ATP + H2O => N-acetylmuramate 6-phosphate + ADP + H+ | cytosol | - | WP_090254367.1 | -
GlcNAc-anhMurNAc tetrapeptide transport in via proton symport (periplasm) | N-Acetyl-D-glucosamine(anhydrous)N-Acetylmuramyl-tetrapeptide [periplasm] + H+ [periplasm] => N-Acetyl-D-glucosamine(anhydrous)N-Acetylmuramyl-tetrapeptide [cytosol] + H+ [cytosol] | several | - | WP_090254635.1 | -
N-Acetyl-D-glucosamine(anhydrous)N-Acetylmuramyl-tetrapeptide amidase | N-Acetyl-D-glucosamine(anhydrous)N-Acetylmuramyl-tetrapeptide + H2O => L-alanine-D-glutamate-meso-2,6-diaminoheptanedioate-D-alanine + N-Acetyl-D-glucosamine(anhydrous)N-Acetylmuramic acid | cytosol | - | WP_090251628.1 | -
UDP-N-acetylmuramate:L-alanyl-gamma-D-glutamyl-meso-diaminopimelate-D-alanine ligase | L-alanine-D-glutamate-meso-2,6-diaminoheptanedioate-D-alanine + ATP + UDP-N-acetylmuramate => ADP + H+ + Phosphate + UDP-N-acetylmuramoyl-L-alanyl-D-gamma-glutamyl-meso-2,6-diaminopimelate-D-alanine | cytosol | - | WP_090253606.1 | -
UDP-N-acetylmuramoyl-L-alanyl-D-gamma-glutamyl-meso-2,6-diaminopimelate-D-alanine L,D-carboxypeptidase | H2O + UDP-N-acetylmuramoyl-L-alanyl-D-gamma-glutamyl-meso-2,6-diaminopimelate-D-alanine => D-Alanine + UDP-N-acetylmuramoyl-L-alanyl-D-gamma-glutamyl-meso-2,6-diaminopimelate | cytosol | - | - | -
N-Acetyl-D-glucosamine(anhydrous)N-Acetylmuramyl-tetrapeptide beta -1,4-N-acetylglucosaminidase | N-Acetyl-D-glucosamine(anhydrous)N-Acetylmuramyl-tetrapeptide + H2O => N-Acetyl-D-glucosamine + 1,6-anhydrous-N-Acetylmuramyl-tetrapeptide | cytosol | - | WP_090250329.1 or WP_090253393.1 | -
Anhydrous-N-Acetylmuramyl-tetrapeptide amidase | 1,6-anhydrous-N-Acetylmuramyl-tetrapeptide + H2O => L-alanine-D-glutamate-meso-2,6-diaminoheptanedioate-D-alanine + 1,6-anhydrous-N-Acetylmuramate | cytosol | - | WP_090251628.1 | -
Murein D,D-endopeptidase (murein4px4p) (periplasm) | H2O + Two disacharide linked murein units, tetrapeptide corsslinked tetrapeptide (A2pm->D-ala) (middle of chain) => Two linked disacharide tetrapeptide murein units (uncrosslinked, middle of chain) | periplasm | - | WP_090253760.1 | -
Murein lytic transglycosylase (murein4p4p) (periplasm) | Two linked disacharide tetrapeptide murein units (uncrosslinked, middle of chain) => 2 N-Acetyl-D-glucosamine(anhydrous)N-Acetylmuramyl-tetrapeptide | periplasm | - | WP_090249374.1 or WP_090250469.1 or WP_090254281.1 or WP_090255454.1 or WP_090255594.1 | -
Murein L,D-endopeptidase (murein3px3p) (periplasm) | H2O + Two disacharide linked murein units, tripeptide crosslinked tripeptide (A2pm->A2pm) (middle of chain) => Two linked disacharide tripeptide murein units (uncrosslinked, middle of chain) | periplasm | - | WP_090250843.1 or WP_090251191.1 or WP_090251981.1 or WP_090253241.1 or WP_090253803.1 or WP_090255457.1 or WP_090255459.1 | -
Murein lytic transglycosylase (murein3p3p) (periplasm) | Two linked disacharide tripeptide murein units (uncrosslinked, middle of chain) => 2 N-Acetyl-D-glucosamine(anhydrous)N-Acetylmuramyl-tripeptide | periplasm | - | WP_090249374.1 or WP_090250469.1 or WP_090254281.1 or WP_090255454.1 or WP_090255594.1 | -
N-Acetyl-D-glucosamine(anhydrous)N-Acetylmuramyl-tripeptide amidase (periplasm) | N-Acetyl-D-glucosamine(anhydrous)N-Acetylmuramyl-tripeptide + H2O => L-alanine-D-glutamate-meso-2,6-diaminoheptanedioate + N-Acetyl-D-glucosamine(anhydrous)N-Acetylmuramic acid | periplasm | - | WP_090254887.1 | -
GlcNAc-anhMurNAc tripeptide transport in via proton symport (periplasm) | N-Acetyl-D-glucosamine(anhydrous)N-Acetylmuramyl-tripeptide [periplasm] + H+ [periplasm] => N-Acetyl-D-glucosamine(anhydrous)N-Acetylmuramyl-tripeptide [cytosol] + H+ [cytosol] | several | - | WP_090254635.1 | -
N-Acetyl-D-glucosamine(anhydrous)N-Acetylmuramyl-tripeptide amidase | N-Acetyl-D-glucosamine(anhydrous)N-Acetylmuramyl-tripeptide + H2O => L-alanine-D-glutamate-meso-2,6-diaminoheptanedioate + N-Acetyl-D-glucosamine(anhydrous)N-Acetylmuramic acid | cytosol | - | WP_090251628.1 | -
UDP-N-acetylmuramate:L-alanyl-gamma-D-glutamyl-meso-diaminopimelate ligase | L-alanine-D-glutamate-meso-2,6-diaminoheptanedioate + ATP + UDP-N-acetylmuramate => ADP + H+ + Phosphate + UDP-N-acetylmuramoyl-L-alanyl-D-gamma-glutamyl-meso-2,6-diaminopimelate | cytosol | - | WP_090253606.1 | -
N-Acetyl-D-glucosamine(anhydrous)N-Acetylmuramyl-tripeptide beta -1,4-N-acetylglucosaminidase | N-Acetyl-D-glucosamine(anhydrous)N-Acetylmuramyl-tripeptide + H2O => N-Acetyl-D-glucosamine + 1,6-anhydrous-N-Acetylmuramyl-tripeptide | cytosol | - | WP_090250329.1 or WP_090253393.1 | -
Anhydrous-N-Acetylmuramyl-tripeptide amidase | 1,6-anhydrous-N-Acetylmuramyl-tripeptide + H2O => L-alanine-D-glutamate-meso-2,6-diaminoheptanedioate + 1,6-anhydrous-N-Acetylmuramate | cytosol | - | WP_090251628.1 | -
Murein L,D-endopeptidase (murein5px3p) (periplasm) | H2O + Two disacharide linked murein units, pentapeptide corsslinked tripeptide (A2pm->A2pm) (middle of chain) => Two linked disacharide pentapeptide and tripeptide murein units (uncrosslinked, middle of chain) | periplasm | - | WP_090250843.1 or WP_090251191.1 or WP_090251981.1 or WP_090253241.1 or WP_090253803.1 or WP_090255457.1 or WP_090255459.1 | -
Murein lytic transglycosylase (murein4p3p) (periplasm) | Two linked disacharide tetrapeptide and tripeptide murein units (uncrosslinked, middle of chain) => N-Acetyl-D-glucosamine(anhydrous)N-Acetylmuramyl-tripeptide + N-Acetyl-D-glucosamine(anhydrous)N-Acetylmuramyl-tetrapeptide | periplasm | - | WP_090249374.1 or WP_090250469.1 or WP_090254281.1 or WP_090255454.1 or WP_090255594.1 | -

Genes: WP_090251628.1, WP_090254887.1, WP_090250329.1, WP_090253393.1, WP_090254635.1, WP_090254367.1, WP_090253760.1, WP_090250843.1, WP_090251191.1, WP_090251981.1, WP_090253241.1, WP_090253803.1, WP_090255457.1, WP_090255459.1, WP_090249374.1, WP_090250469.1, WP_090254281.1, WP_090255454.1, WP_090255594.1, WP_090253606.1

Subsystem: Murein Recycling